Terpenoid backbone biosynthesis - Massilia varians
KEGG pathway mvar00900
Organism: Massilia varians (Prokaryotes > Bacteria > Betaproteobacteria > Massilia)
Derived from the reference map by orthology, which does not show that the pathway is active here.
Class: Metabolism > Metabolism of terpenoids and polyketides

C5 isoprenoid biosynthesis, non-mevalonate pathway (module M00096, partly present)
1) D-Glyceraldehyde 3-phosphate + Pyruvate <=> 1-Deoxy-D-xylulose 5-phosphate. Pyruvate + D-Glyceraldehyde 3-phosphate <=> 1-Deoxy-D-xylulose 5-phosphate + CO2 (R05636, EC 2.2.1.7). Catalysed by 1-deoxy-D-xylulose-5-phosphate synthase: dxs (MasN3_11360).
2) 1-Deoxy-D-xylulose 5-phosphate => 2-C-Methyl-D-erythritol 4-phosphate. 2-C-Methyl-D-erythritol 4-phosphate + NADP+ <=> 1-Deoxy-D-xylulose 5-phosphate + NADPH + H+ (R05688, EC 1.1.1.267). Catalysed by 1-deoxy-D-xylulose-5-phosphate reductoisomerase: dxr (MasN3_31190).
3) 2-C-Methyl-D-erythritol 4-phosphate => 4-(Cytidine 5'-diphospho)-2-C-methyl-D-erythritol. 2-C-Methyl-D-erythritol 4-phosphate + CTP <=> 4-(Cytidine 5'-diphospho)-2-C-methyl-D-erythritol + Diphosphate (R05633, EC 2.7.7.60). Catalysed by 2-C-methyl-D-erythritol 4-phosphate cytidylyltransferase: ispD (MasN3_35670).
4) 4-(Cytidine 5'-diphospho)-2-C-methyl-D-erythritol => 2-Phospho-4-(cytidine 5'-diphospho)-2-C-methyl-D-erythritol. 4-(Cytidine 5'-diphospho)-2-C-methyl-D-erythritol + ATP <=> 2-Phospho-4-(cytidine 5'-diphospho)-2-C-methyl-D-erythritol + ADP (R05634, EC 2.7.1.148). Catalysed by 4-diphosphocytidyl-2-C-methyl-D-erythritol kinase: ispE (MasN3_07090).
5) 2-Phospho-4-(cytidine 5'-diphospho)-2-C-methyl-D-erythritol => 2-C-Methyl-D-erythritol 2,4-cyclodiphosphate. 2-Phospho-4-(cytidine 5'-diphospho)-2-C-methyl-D-erythritol <=> 2-C-Methyl-D-erythritol 2,4-cyclodiphosphate + CMP (R05637, EC 4.6.1.12). Catalysed by 2-C-methyl-D-erythritol 2,4-cyclodiphosphate synthase: ispF (MasN3_35660).
6) 2-C-Methyl-D-erythritol 2,4-cyclodiphosphate => 1-Hydroxy-2-methyl-2-butenyl 4-diphosphate. 2-C-Methyl-D-erythritol 2,4-cyclodiphosphate + 2 Reduced ferredoxin <=> 1-Hydroxy-2-methyl-2-butenyl 4-diphosphate + H2O + 2 Oxidized ferredoxin (R08689, EC 1.17.7.1). Catalysed by (E)-4-hydroxy-3-methylbut-2-enyl-diphosphate synthase: ispG (MasN3_37290). Alternatively: 1-Hydroxy-2-methyl-2-butenyl 4-diphosphate + H2O + Oxidized flavodoxin <=> 2-C-Methyl-D-erythritol 2,4-cyclodiphosphate + Reduced flavodoxin (R10859, EC 1.17.7.3). Catalysed by (E)-4-hydroxy-3-methylbut-2-enyl-diphosphate synthase: ispG.
7) 1-Hydroxy-2-methyl-2-butenyl 4-diphosphate => Isopentenyl diphosphate. 1-Hydroxy-2-methyl-2-butenyl 4-diphosphate + 2 Reduced ferredoxin + 2 H+ <=> Isopentenyl diphosphate + 2 Oxidized ferredoxin + H2O (R05884, EC 1.17.7.4). Catalysed by 4-hydroxy-3-methylbut-2-en-1-yl diphosphate reductase: ispH1 (MasN3_41990).
8) Isopentenyl diphosphate <=> Dimethylallyl diphosphate. Reaction R01123. No gene is listed for this step.

C10-C20 isoprenoid biosynthesis, bacteria (module M00364, partly present)
1) Dimethylallyl diphosphate + Isopentenyl diphosphate => Geranyl diphosphate. Dimethylallyl diphosphate + Isopentenyl diphosphate <=> Diphosphate + Geranyl diphosphate (R01658, EC 2.5.1.1). Catalysed by farnesyl diphosphate synthase: ispA (MasN3_11350).
2) Geranyl diphosphate + Isopentenyl diphosphate => trans,trans-Farnesyl diphosphate. Geranyl diphosphate + Isopentenyl diphosphate <=> Diphosphate + trans,trans-Farnesyl diphosphate (R02003, EC 2.5.1.10). Catalysed by farnesyl diphosphate synthase: ispA.
3) trans,trans-Farnesyl diphosphate + Isopentenyl diphosphate => Geranylgeranyl diphosphate. Reaction R02061. No gene is listed for this step.

Further reactions
  Acetyl-CoA <=> Acetoacetyl-CoA. 2 Acetyl-CoA <=> CoA + Acetoacetyl-CoA (R00238, EC 2.3.1.9). Catalysed by acetyl-CoA C-acetyltransferase: MasN3_01440, phbA (MasN3_03250).
  trans-Anhydromevalonate 5-phosphate => Isopentenyl phosphate. trans-Anhydromevalonate 5-phosphate <=> Isopentenyl phosphate + CO2 (R12895, EC 4.1.1.126). Catalysed by flavin prenyltransferase: ubiX_1 (MasN3_01370).
  1-Hydroxy-2-methyl-2-butenyl 4-diphosphate => Dimethylallyl diphosphate. Dimethylallyl diphosphate + 2 Oxidized ferredoxin + H2O <=> 1-Hydroxy-2-methyl-2-butenyl 4-diphosphate + 2 Reduced ferredoxin + 2 H+ (R08210, EC 1.17.7.4). Catalysed by 4-hydroxy-3-methylbut-2-en-1-yl diphosphate reductase: ispH1.
  trans,trans-Farnesyl diphosphate => di-trans,poly-cis-Undecaprenyl diphosphate. trans,trans-Farnesyl diphosphate + 8 Isopentenyl diphosphate <=> di-trans,poly-cis-Undecaprenyl diphosphate + 8 Diphosphate (R06447, EC 2.5.1.31). Catalysed by undecaprenyl diphosphate synthase: uppS (MasN3_31210).
  trans,trans-Farnesyl diphosphate => all-trans-Octaprenyl diphosphate. trans,trans-Farnesyl diphosphate + 5 Isopentenyl diphosphate <=> all-trans-Octaprenyl diphosphate + 5 Diphosphate (R09248, EC 2.5.1.90). Catalysed by octaprenyl-diphosphate synthase: ispB (MasN3_13510).
  S-Farnesyl protein => Protein C-terminal S-farnesyl-L-cysteine. S-Farnesyl protein + H2O <=> Protein C-terminal S-farnesyl-L-cysteine + Peptide (R09845, EC 3.4.24.84). Catalysed by STE24 endopeptidase: MasN3_18120.
